A KEGG organism pathway
Organism: Plasmodium malariae (Eukaryotes > Protists > Alveolates > Apicomplexans)
The steps and any description are KEGG's general ones. This genome's genes are matched to them by orthology.

[Interactions and regulation (reference wiring, genes placed by orthology)]
* TAP42 activates PMUG01_07036900 [PPP2C].
* ATG12 indirectly activates ATG8.
* ATG12 activates ATG3.
* ATG3 activates ATG8.

[Genes]
* TAP42 (PMUG01_03030600): type 2A phosphatase-associated protein 42, putative [K17606]
* PMUG01_07036900: protein phosphatase-beta, putative [K04382; EC 3.1.3.16]
* ATG12 (PMUG01_12046900): autophagy-related protein 12, putative [K08336]
* ATG3 (PMUG01_07017200): autophagy-related protein 3, putative [K08343]
* ATG8 (PMUG01_06011300): autophagy-related protein 8, putative [K08341]

The pathway described above: Autophagy - other - Plasmodium malariae
KEGG pathway pmal04136
Class: Cellular Processes > Transport and catabolism
